A KEGG organism pathway
Organism: Rathayibacter oskolensis (Prokaryotes > Bacteria > Actinomycetota > Rathayibacter)
Genes are placed on KEGG's reference pathway by orthology. The organism may not use every step.

Reaction sequence 1 (genes listed for only part of it)
Step 1: L-Aspartate => Iminoaspartate. Reaction R00481 or R07410 or R07407. No gene is listed for this step.
Step 2: Iminoaspartate => Quinolinate. Quinolinate + 2 H2O + Orthophosphate <=> Iminoaspartate + Glycerone phosphate (R04292, EC 2.5.1.72). Catalysed by quinolinate synthase: nadA (Q0F99_00515).
Step 3: Quinolinate => Nicotinate D-ribonucleotide. Reaction R03348. No gene is listed for this step.
Step 4: Nicotinate D-ribonucleotide <=> Deamino-NAD+. ATP + Nicotinate D-ribonucleotide <=> Diphosphate + Deamino-NAD+ (R03005, EC 2.7.7.18). Catalysed by nicotinate-nucleotide adenylyltransferase: nadD (Q0F99_18445).
Step 5: Deamino-NAD+ => NAD+. ATP + Deamino-NAD+ + Ammonia <=> AMP + Diphosphate + NAD+ (R00189, EC 6.3.1.5). Catalysed by NAD+ synthase: nadE (Q0F99_08630).

Further reactions
* Succinate semialdehyde => Succinate. Succinate semialdehyde + NAD+ + H2O <=> Succinate + NADH + H+ (R00713, EC 1.2.1.16). Catalysed by succinate-semialdehyde dehydrogenase / glutarate-semialdehyde dehydrogenase: Q0F99_04550, Q0F99_13840.
* Succinate semialdehyde => Succinate. Succinate semialdehyde + NADP+ + H2O <=> Succinate + NADPH + H+ (R00714, EC 1.2.1.16, 1.2.1.79). Catalysed by succinate-semialdehyde dehydrogenase / glutarate-semialdehyde dehydrogenase: Q0F99_04550, Q0F99_13840.
* Nicotinate D-ribonucleotide <=> Nicotinate. Nicotinate D-ribonucleotide + Diphosphate + ADP + Orthophosphate <=> Nicotinate + 5-Phospho-alpha-D-ribose 1-diphosphate + ATP + H2O + H+ (R01724, EC 6.3.4.21). Catalysed by nicotinate phosphoribosyltransferase: Q0F99_14850.
* Nicotinate D-ribonucleotide => Nicotinate D-ribonucleoside. Nicotinate D-ribonucleotide + H2O <=> Nicotinate D-ribonucleoside + Orthophosphate (R03346, EC 3.1.3.5). Catalysed by 5'-nucleotidase: Q0F99_09350; 5'-nucleotidase: Q0F99_08770.
* Nicotinate D-ribonucleoside <=> Nicotinate. Nicotinate D-ribonucleoside + Orthophosphate <=> Nicotinate + alpha-D-Ribose 1-phosphate + H+ (R02295, EC 2.4.2.1). Catalysed by purine-nucleoside phosphorylase: Q0F99_01395.
* Deamino-NAD+ => Nicotinate D-ribonucleotide. Deamino-NAD+ + H2O <=> AMP + Nicotinate D-ribonucleotide (R03004, EC 3.6.1.22). Catalysed by NAD+ diphosphatase: nudC (Q0F99_14675).
* Nicotinamide => Nicotinate. Nicotinamide + H2O <=> Nicotinate + Ammonia (R01268, EC 3.5.1.19). Catalysed by nicotinamidase/pyrazinamidase: Q0F99_13835.
* NAD+ => Nicotinamide D-ribonucleotide. NAD+ + H2O <=> AMP + Nicotinamide D-ribonucleotide (R00103, EC 3.6.1.22). Catalysed by NAD+ diphosphatase: nudC.
* Nicotinamide D-ribonucleotide <=> NAD+. ATP + Nicotinamide D-ribonucleotide <=> Diphosphate + NAD+ (R00137, EC 2.7.7.18). Catalysed by nicotinate-nucleotide adenylyltransferase: nadD.
* Nicotinamide D-ribonucleotide => Nicotinate D-ribonucleotide. Nicotinamide D-ribonucleotide + H2O <=> Nicotinate D-ribonucleotide + Ammonia (R02322, EC 3.5.1.42). Catalysed by nicotinamide-nucleotide amidase: Q0F99_15665.
* Nicotinamide D-ribonucleotide => Nicotinamide-beta-riboside. Nicotinamide D-ribonucleotide + H2O <=> Nicotinamide-beta-riboside + Orthophosphate (R02323, EC 3.1.3.5). Catalysed by 5'-nucleotidase: Q0F99_09350; 5'-nucleotidase: Q0F99_08770.
* Nicotinamide-beta-riboside <=> Nicotinamide. Nicotinamide-beta-riboside + Orthophosphate <=> Nicotinamide + alpha-D-Ribose 1-phosphate (R02294, EC 2.4.2.1). Catalysed by purine-nucleoside phosphorylase: Q0F99_01395.

This pathway is Nicotinate and nicotinamide metabolism - Rathayibacter oskolensis.
KEGG pathway roe00760
Class: Metabolism > Metabolism of cofactors and vitamins
